Fatty acid biosynthesis - Chlamydia buteonis
KEGG pathway cbue00061
Organism: Chlamydia buteonis (Prokaryotes > Bacteria > Chlamydiota > Chlamydia)
Projected from a reference pathway through KEGG orthologs, so not all of it need apply to this organism.
Class: Metabolism > Lipid metabolism

Fatty acid biosynthesis, elongation (module M00083, complete in this genome)
Step 1: Acetyl-[acyl-carrier protein] + Malonyl-[acyl-carrier protein] => Acetoacetyl-[acp]. Acetyl-[acyl-carrier protein] + Malonyl-[acyl-carrier protein] <=> Acetoacetyl-[acp] + CO2 + Acyl-carrier protein (R04355, EC 2.3.1.179). Catalysed by 3-oxoacyl-[acyl-carrier-protein] synthase II: fabF (HBN95_01310).
Step 2: Acetoacetyl-[acp] <=> (3R)-3-Hydroxybutanoyl-[acyl-carrier protein]. (3R)-3-Hydroxybutanoyl-[acyl-carrier protein] + NADP+ <=> Acetoacetyl-[acp] + NADPH + H+ (R04533, EC 1.1.1.100). Catalysed by 3-oxoacyl-[acyl-carrier protein] reductase: HBN95_01980, fabG (HBN95_03075).
Step 3: (3R)-3-Hydroxybutanoyl-[acyl-carrier protein] <=> But-2-enoyl-[acyl-carrier protein]. (3R)-3-Hydroxybutanoyl-[acyl-carrier protein] <=> But-2-enoyl-[acyl-carrier protein] + H2O (R04428, EC 4.2.1.59). Catalysed by 3-hydroxyacyl-[acyl-carrier-protein] dehydratase: fabZ (HBN95_05065).
Step 4: But-2-enoyl-[acyl-carrier protein] <=> Butyryl-[acp]. Butyryl-[acp] + NAD+ <=> But-2-enoyl-[acyl-carrier protein] + NADH + H+ (R04429, EC 1.3.1.9). Catalysed by enoyl-[acyl-carrier protein] reductase I: HBN95_03570. Alternatively: Butyryl-[acp] + NADP+ <=> But-2-enoyl-[acyl-carrier protein] + NADPH + H+ (R04430, EC 1.3.1.10). Catalysed by enoyl-[acyl-carrier protein] reductase I: HBN95_03570.
Step 5: Butyryl-[acp] + Malonyl-[acyl-carrier protein] => 3-Oxohexanoyl-[acp]. Butyryl-[acp] + Malonyl-[acyl-carrier protein] <=> 3-Oxohexanoyl-[acp] + CO2 + Acyl-carrier protein (R04952, EC 2.3.1.179). Catalysed by 3-oxoacyl-[acyl-carrier-protein] synthase II: fabF.
Step 6: 3-Oxohexanoyl-[acp] <=> (3R)-3-Hydroxyhexanoyl-[acyl-carrier protein]. (3R)-3-Hydroxyhexanoyl-[acyl-carrier protein] + NADP+ <=> 3-Oxohexanoyl-[acp] + NADPH + H+ (R04953, EC 1.1.1.100). Catalysed by 3-oxoacyl-[acyl-carrier protein] reductase: HBN95_01980, fabG.
Step 7: (3R)-3-Hydroxyhexanoyl-[acyl-carrier protein] <=> trans-Hex-2-enoyl-[acp]. (3R)-3-Hydroxyhexanoyl-[acyl-carrier protein] <=> trans-Hex-2-enoyl-[acp] + H2O (R04954, EC 4.2.1.59). Catalysed by 3-hydroxyacyl-[acyl-carrier-protein] dehydratase: fabZ.
Step 8: trans-Hex-2-enoyl-[acp] <=> Hexanoyl-[acp]. Hexanoyl-[acp] + NAD+ <=> trans-Hex-2-enoyl-[acp] + NADH + H+ (R04955, EC 1.3.1.9). Catalysed by enoyl-[acyl-carrier protein] reductase I: HBN95_03570. Alternatively: Hexanoyl-[acp] + NADP+ <=> trans-Hex-2-enoyl-[acp] + NADPH + H+ (R04956, EC 1.3.1.10). Catalysed by enoyl-[acyl-carrier protein] reductase I: HBN95_03570.
Step 9: Hexanoyl-[acp] + Malonyl-[acyl-carrier protein] => 3-Oxooctanoyl-[acp]. Hexanoyl-[acp] + Malonyl-[acyl-carrier protein] <=> 3-Oxooctanoyl-[acp] + CO2 + Acyl-carrier protein (R04957, EC 2.3.1.179). Catalysed by 3-oxoacyl-[acyl-carrier-protein] synthase II: fabF.
Step 10: 3-Oxooctanoyl-[acp] <=> (3R)-3-Hydroxyoctanoyl-[acyl-carrier protein]. (3R)-3-Hydroxyoctanoyl-[acyl-carrier protein] + NADP+ <=> 3-Oxooctanoyl-[acp] + NADPH + H+ (R04536, EC 1.1.1.100). Catalysed by 3-oxoacyl-[acyl-carrier protein] reductase: HBN95_01980, fabG.
Step 11: (3R)-3-Hydroxyoctanoyl-[acyl-carrier protein] <=> trans-Oct-2-enoyl-[acp]. (3R)-3-Hydroxyoctanoyl-[acyl-carrier protein] <=> trans-Oct-2-enoyl-[acp] + H2O (R04537, EC 4.2.1.59). Catalysed by 3-hydroxyacyl-[acyl-carrier-protein] dehydratase: fabZ.
Step 12: trans-Oct-2-enoyl-[acp] <=> Octanoyl-[acp]. Octanoyl-[acp] + NAD+ <=> trans-Oct-2-enoyl-[acp] + NADH + H+ (R04958, EC 1.3.1.9). Catalysed by enoyl-[acyl-carrier protein] reductase I: HBN95_03570. Alternatively: Octanoyl-[acp] + NADP+ <=> trans-Oct-2-enoyl-[acp] + NADPH + H+ (R04959, EC 1.3.1.10). Catalysed by enoyl-[acyl-carrier protein] reductase I: HBN95_03570.
Step 13: Octanoyl-[acp] + Malonyl-[acyl-carrier protein] => 3-Oxodecanoyl-[acp]. Octanoyl-[acp] + Malonyl-[acyl-carrier protein] <=> 3-Oxodecanoyl-[acp] + CO2 + Acyl-carrier protein (R04960, EC 2.3.1.179). Catalysed by 3-oxoacyl-[acyl-carrier-protein] synthase II: fabF.
Step 14: 3-Oxodecanoyl-[acp] <=> (3R)-3-Hydroxydecanoyl-[acyl-carrier protein]. (3R)-3-Hydroxydecanoyl-[acyl-carrier protein] + NADP+ <=> 3-Oxodecanoyl-[acp] + NADPH (R04534, EC 1.1.1.100). Catalysed by 3-oxoacyl-[acyl-carrier protein] reductase: HBN95_01980, fabG.
Step 15: (3R)-3-Hydroxydecanoyl-[acyl-carrier protein] <=> trans-Dec-2-enoyl-[acp]. (3R)-3-Hydroxydecanoyl-[acyl-carrier protein] <=> trans-Dec-2-enoyl-[acp] + H2O (R04535, EC 4.2.1.59). Catalysed by 3-hydroxyacyl-[acyl-carrier-protein] dehydratase: fabZ.
Step 16: trans-Dec-2-enoyl-[acp] <=> Decanoyl-[acp]. Decanoyl-[acp] + NAD+ <=> trans-Dec-2-enoyl-[acp] + NADH + H+ (R04961, EC 1.3.1.9). Catalysed by enoyl-[acyl-carrier protein] reductase I: HBN95_03570. Alternatively: Decanoyl-[acp] + NADP+ <=> trans-Dec-2-enoyl-[acp] + NADPH + H+ (R04962, EC 1.3.1.10). Catalysed by enoyl-[acyl-carrier protein] reductase I: HBN95_03570.
Step 17: Decanoyl-[acp] + Malonyl-[acyl-carrier protein] => 3-Oxododecanoyl-[acp]. Decanoyl-[acp] + Malonyl-[acyl-carrier protein] <=> 3-Oxododecanoyl-[acp] + CO2 + Acyl-carrier protein (R04963, EC 2.3.1.179). Catalysed by 3-oxoacyl-[acyl-carrier-protein] synthase II: fabF.
Step 18: 3-Oxododecanoyl-[acp] <=> (3R)-3-Hydroxydodecanoyl-[acyl-carrier protein]. (3R)-3-Hydroxydodecanoyl-[acyl-carrier protein] + NADP+ <=> 3-Oxododecanoyl-[acp] + NADPH + H+ (R04964, EC 1.1.1.100). Catalysed by 3-oxoacyl-[acyl-carrier protein] reductase: HBN95_01980, fabG.
Step 19: (3R)-3-Hydroxydodecanoyl-[acyl-carrier protein] <=> trans-Dodec-2-enoyl-[acp]. (3R)-3-Hydroxydodecanoyl-[acyl-carrier protein] <=> trans-Dodec-2-enoyl-[acp] + H2O (R04965, EC 4.2.1.59). Catalysed by 3-hydroxyacyl-[acyl-carrier-protein] dehydratase: fabZ.
Step 20: trans-Dodec-2-enoyl-[acp] <=> Dodecanoyl-[acyl-carrier protein]. Dodecanoyl-[acyl-carrier protein] + NAD+ <=> trans-Dodec-2-enoyl-[acp] + NADH + H+ (R04724, EC 1.3.1.9). Catalysed by enoyl-[acyl-carrier protein] reductase I: HBN95_03570. Alternatively: Dodecanoyl-[acyl-carrier protein] + NADP+ <=> trans-Dodec-2-enoyl-[acp] + NADPH + H+ (R04725, EC 1.3.1.10). Catalysed by enoyl-[acyl-carrier protein] reductase I: HBN95_03570.
Step 21: Dodecanoyl-[acyl-carrier protein] + Malonyl-[acyl-carrier protein] => 3-Oxotetradecanoyl-[acp]. Dodecanoyl-[acyl-carrier protein] + Malonyl-[acyl-carrier protein] <=> 3-Oxotetradecanoyl-[acp] + CO2 + Acyl-carrier protein (R04726, EC 2.3.1.179). Catalysed by 3-oxoacyl-[acyl-carrier-protein] synthase II: fabF.
Step 22: 3-Oxotetradecanoyl-[acp] <=> (3R)-3-Hydroxytetradecanoyl-[acyl-carrier protein]. (3R)-3-Hydroxytetradecanoyl-[acyl-carrier protein] + NADP+ <=> 3-Oxotetradecanoyl-[acp] + NADPH + H+ (R04566, EC 1.1.1.100). Catalysed by 3-oxoacyl-[acyl-carrier protein] reductase: HBN95_01980, fabG.
Step 23: (3R)-3-Hydroxytetradecanoyl-[acyl-carrier protein] <=> trans-Tetradec-2-enoyl-[acp]. (3R)-3-Hydroxytetradecanoyl-[acyl-carrier protein] <=> trans-Tetradec-2-enoyl-[acp] + H2O (R04568, EC 4.2.1.59). Catalysed by 3-hydroxyacyl-[acyl-carrier-protein] dehydratase: fabZ.
Step 24: trans-Tetradec-2-enoyl-[acp] <=> Tetradecanoyl-[acp]. Tetradecanoyl-[acp] + NAD+ <=> trans-Tetradec-2-enoyl-[acp] + NADH + H+ (R04966, EC 1.3.1.9). Catalysed by enoyl-[acyl-carrier protein] reductase I: HBN95_03570. Alternatively: Tetradecanoyl-[acp] + NADP+ <=> trans-Tetradec-2-enoyl-[acp] + NADPH + H+ (R04967, EC 1.3.1.10). Catalysed by enoyl-[acyl-carrier protein] reductase I: HBN95_03570.
Step 25: Tetradecanoyl-[acp] + Malonyl-[acyl-carrier protein] => 3-Oxohexadecanoyl-[acp]. Tetradecanoyl-[acp] + Malonyl-[acyl-carrier protein] <=> 3-Oxohexadecanoyl-[acp] + CO2 + Acyl-carrier protein (R04968, EC 2.3.1.179). Catalysed by 3-oxoacyl-[acyl-carrier-protein] synthase II: fabF.
Step 26: 3-Oxohexadecanoyl-[acp] <=> (3R)-3-Hydroxypalmitoyl-[acyl-carrier protein]. (3R)-3-Hydroxypalmitoyl-[acyl-carrier protein] + NADP+ <=> 3-Oxohexadecanoyl-[acp] + NADPH + H+ (R04543, EC 1.1.1.100). Catalysed by 3-oxoacyl-[acyl-carrier protein] reductase: HBN95_01980, fabG.
Step 27: (3R)-3-Hydroxypalmitoyl-[acyl-carrier protein] <=> trans-Hexadec-2-enoyl-[acp]. (3R)-3-Hydroxypalmitoyl-[acyl-carrier protein] <=> trans-Hexadec-2-enoyl-[acp] + H2O (R04544, EC 4.2.1.59). Catalysed by 3-hydroxyacyl-[acyl-carrier-protein] dehydratase: fabZ.
Step 28: trans-Hexadec-2-enoyl-[acp] <=> Hexadecanoyl-[acp]. Hexadecanoyl-[acp] + NAD+ <=> trans-Hexadec-2-enoyl-[acp] + NADH + H+ (R04969, EC 1.3.1.9). Catalysed by enoyl-[acyl-carrier protein] reductase I: HBN95_03570. Alternatively: Hexadecanoyl-[acp] + NADP+ <=> trans-Hexadec-2-enoyl-[acp] + NADPH + H+ (R04970, EC 1.3.1.10). Catalysed by enoyl-[acyl-carrier protein] reductase I: HBN95_03570.

Fatty acid biosynthesis, initiation (module M00082, complete in this genome)
Step 1: Acetyl-CoA <=> Malonyl-CoA. ATP + Acetyl-CoA + HCO3- <=> ADP + Orthophosphate + Malonyl-CoA (R00742, EC 6.4.1.2). Catalysed by acetyl-CoA carboxylase, biotin carboxylase subunit: accC (HBN95_02730); acetyl-CoA carboxylase carboxyl transferase subunit alpha: HBN95_03610; acetyl-CoA carboxylase carboxyl transferase subunit beta: HBN95_03775; acetyl-CoA carboxylase biotin carboxyl carrier protein: accB (HBN95_02735).
Step 2: Malonyl-CoA => Malonyl-[acyl-carrier protein]. Malonyl-CoA + Acyl-carrier protein <=> CoA + Malonyl-[acyl-carrier protein] (R01626, EC 2.3.1.39). Catalysed by [acyl-carrier-protein] S-malonyltransferase: fabD (HBN95_03080).
Step 3: From the substrate of step 1: Acetyl-CoA => Acetyl-[acyl-carrier protein]. Reaction R01624. No gene is listed for this step.
Step 4: Acetyl-[acyl-carrier protein] + Malonyl-[acyl-carrier protein] => Acetoacetyl-[acp]. Reaction R04355 (fabF), as in step 1 of module M00083.
Alternative to steps 3-4: Acetyl-CoA + Malonyl-[acyl-carrier protein] => Acetoacetyl-[acp]. Acetyl-CoA + Malonyl-[acyl-carrier protein] <=> Acetoacetyl-[acp] + CoA + CO2 (R10707, EC 2.3.1.180). Catalysed by 3-oxoacyl-[acyl-carrier-protein] synthase III: HBN95_03085.

Further reactions
Acyl-[acyl-carrier protein] + Malonyl-[acyl-carrier protein] => 3-Oxoacyl-[acyl-carrier protein]. Acyl-[acyl-carrier protein] + Malonyl-[acyl-carrier protein] <=> 3-Oxoacyl-[acyl-carrier protein] + CO2 + Acyl-carrier protein (R02768, EC 2.3.1.179). Catalysed by 3-oxoacyl-[acyl-carrier-protein] synthase II: fabF.
3-Oxoacyl-[acyl-carrier protein] <=> (3R)-3-Hydroxyacyl-[acyl-carrier protein]. (3R)-3-Hydroxyacyl-[acyl-carrier protein] + NADP+ <=> 3-Oxoacyl-[acyl-carrier protein] + NADPH + H+ (R02767, EC 1.1.1.100). Catalysed by 3-oxoacyl-[acyl-carrier protein] reductase: HBN95_01980, fabG.
(3R)-3-Hydroxyacyl-[acyl-carrier protein] <=> trans-2,3-Dehydroacyl-[acyl-carrier protein]. (3R)-3-Hydroxyacyl-[acyl-carrier protein] <=> trans-2,3-Dehydroacyl-[acyl-carrier protein] + H2O (R10208, EC 4.2.1.59). Catalysed by 3-hydroxyacyl-[acyl-carrier-protein] dehydratase: fabZ.
trans-2,3-Dehydroacyl-[acyl-carrier protein] <=> Acyl-[acyl-carrier protein]. Acyl-[acyl-carrier protein] + NAD+ <=> trans-2,3-Dehydroacyl-[acyl-carrier protein] + NADH + H+ (R01403, EC 1.3.1.9). Catalysed by enoyl-[acyl-carrier protein] reductase I: HBN95_03570.
trans-2,3-Dehydroacyl-[acyl-carrier protein] <=> Acyl-[acyl-carrier protein]. Acyl-[acyl-carrier protein] + NADP+ <=> trans-2,3-Dehydroacyl-[acyl-carrier protein] + NADPH + H+ (R01404, EC 1.3.1.10). Catalysed by enoyl-[acyl-carrier protein] reductase I: HBN95_03570.
Hexadecanoyl-[acp] + Malonyl-[acyl-carrier protein] => 3-Oxostearoyl-[acp]. Hexadecanoyl-[acp] + Malonyl-[acyl-carrier protein] <=> 3-Oxostearoyl-[acp] + Acyl-carrier protein + CO2 (R07762, EC 2.3.1.179). Catalysed by 3-oxoacyl-[acyl-carrier-protein] synthase II: fabF.
3-Oxostearoyl-[acp] <=> (3R)-3-Hydroxyoctadecanoyl-[acyl-carrier protein]. 3-Oxostearoyl-[acp] + NADPH + H+ <=> (3R)-3-Hydroxyoctadecanoyl-[acyl-carrier protein] + NADP+ (R07763, EC 1.1.1.100). Catalysed by 3-oxoacyl-[acyl-carrier protein] reductase: HBN95_01980, fabG.
(3R)-3-Hydroxyoctadecanoyl-[acyl-carrier protein] <=> (2E)-Octadecenoyl-[acp]. (3R)-3-Hydroxyoctadecanoyl-[acyl-carrier protein] <=> (2E)-Octadecenoyl-[acp] + H2O (R07764, EC 2.3.1.-, 4.2.1.-). Catalysed by 3-hydroxyacyl-[acyl-carrier-protein] dehydratase: fabZ.
(2E)-Octadecenoyl-[acp] <=> Octadecanoyl-[acyl-carrier protein]. (2E)-Octadecenoyl-[acp] + NADH + H+ <=> Octadecanoyl-[acyl-carrier protein] + NAD+ (R07765, EC 1.3.1.9). Catalysed by enoyl-[acyl-carrier protein] reductase I: HBN95_03570.

Other genes on the map
acpP (HBN95_03070): acyl carrier protein [K02078]

Modules complete in this genome
Fatty acid biosynthesis, initiation (M00082)
Fatty acid biosynthesis, elongation (M00083)
